Purine nucleoside salvage in Methanobacterium paludis

Class: Purine metabolism. Proteins placed by automatic annotation (unreviewed entries).

Member: S-methyl-5'-thioinosine phosphorylase (EC 2.4.2.44). Genes: MSWAN_1825 (F6D4H3)
  S-methyl-5'-thioinosine + phosphate = 5-(methylsulfanyl)-alpha-D-ribose 1-phosphate + hypoxanthine [RHEA:30643]
